Pathway: ribosome biogenesis pathway
Species: Ictidomys tridecemlineatus
Database: Rat Genome Database Pathway Ontology annotations
Description: The pathway of ribosome biogenesis starts with the transcription of rRNA precursors, and involves the co-transciptional events of pre-rRNA processing and the assembly of pre-ribosomal particles. The maturation of pre-40S and pre-60S particles follows independent routes. Once in the cytoplasm, additional steps yield the mature, translation-competent ribosome. Alterations in the pathway result in specific phenotypes collectively known as ribosomopathies.
Identifier: PW:0001066
Parent terms: part of translation pathway
Evidence codes: ISO sequence orthology

Genes annotated directly (136):
- Exosc10 (exosome component 10): ISO PMID:24550520
- Rps3a (ribosomal protein S3A): ISO PMID:20819938
- Rack1 (receptor for activated C kinase 1): ISO PMID:19373251
- Rps14 (ribosomal protein S14): ISO PMID:20819938
- Rpl29 (ribosomal protein L29): ISO PMID:23636399
- LOC106144727 (large ribosomal subunit protein eL30): ISO PMID:23636399
- Ddx18 (DEAD-box helicase 18): ISO PMID:22922795
- Nop56 (NOP56 ribonucleoprotein): ISO PMID:22065625
- Rps10 (ribosomal protein S10): ISO PMID:20819938
- Rcl1 (RNA terminal phosphate cyclase like 1): ISO PMID:24550520
- Ddx24 (DEAD-box helicase 24): ISO PMID:22922795
- Rpl5 (ribosomal protein L5): ISO PMID:23636399
- Rps3 (ribosomal protein S3): ISO PMID:20819938
- Rpl4 (ribosomal protein L4): ISO PMID:23636399
- Rps17 (ribosomal protein S17): ISO PMID:20819938
- Rpl10a (ribosomal protein L10a): ISO PMID:23636399
- Rps4x (ribosomal protein S4 X-linked): ISO PMID:20819938
- Rps8 (ribosomal protein S8): ISO PMID:20819938
- Wdr3 (WD repeat domain 3): ISO PMID:24550520
- Rpl37 (ribosomal protein L37): ISO PMID:23636399
- Fbl (fibrillarin rRNA 2'-O-methyltransferase): ISO PMID:22065625
- Rpl9 (ribosomal protein L9): ISO PMID:23636399
- Rpl35 (ribosomal protein L35): ISO PMID:23636399
- Rrp12 (ribosomal RNA processing 12 homolog): ISO PMID:24424021
- Ran (RAN, member RAS oncogene family): ISO PMID:17509569
- Rpl14 (ribosomal protein L14): ISO PMID:23636399
- Rps23 (ribosomal protein S23): ISO PMID:20819938
- Rpl13a (ribosomal protein L13a): ISO PMID:23636399
- Riok1 (RIO kinase 1): ISO PMID:24424021
- Mdn1 (midasin AAA ATPase 1): ISO PMID:21763358
- Rplp2 (ribosomal protein lateral stalk subunit P2): ISO PMID:23636399
- Rpl8 (ribosomal protein L8): ISO PMID:23636399
- Rps19 (ribosomal protein S19): ISO PMID:20819938
- Eif6 (eukaryotic translation initiation factor 6): ISO PMID:19373251
- Exosc5 (exosome component 5): ISO PMID:24550520
- Gnl2 (G protein nucleolar 2): ISO PMID:24240281
- Nup88 (nucleoporin 88): ISO PMID:17509569
- Snu13 (small nuclear ribonucleoprotein 13): ISO PMID:22065625
- Dhx15 (DEAH-box helicase 15): ISO PMID:22922795
- Rpl32 (ribosomal protein L32): ISO PMID:23636399
- Dis3 (DIS3 exosome endoribonuclease and 3'-5' exoribonuclease): ISO PMID:25346433
- Rbm28 (RNA binding motif protein 28): ISO PMID:23439679
- Rps28 (ribosomal protein S28): ISO PMID:20819938
- Fau (FAU ubiquitin like and ribosomal protein S30 fusion): ISO PMID:20819938
- Rps13 (ribosomal protein S13): ISO PMID:20819938
- Rps6 (ribosomal protein S6): ISO PMID:20819938
- Rpl34 (ribosomal protein L34): ISO PMID:23636399
- Rpl22 (ribosomal protein L22): ISO PMID:23636399
- Rplp1 (ribosomal protein lateral stalk subunit P1): ISO PMID:23636399
- Nol12 (nucleolar protein 12): ISO PMID:23439679
- Rpl18a (ribosomal protein L18a): ISO PMID:23636399
- Rps16 (ribosomal protein S16): ISO PMID:20819938
- Rpl31 (ribosomal protein L31): ISO PMID:23636399
- Nob1 (NIN1 (RPN12) binding protein 1 homolog): ISO PMID:23439679
- Heatr1 (HEAT repeat containing 1): ISO PMID:24550520
- Rpl19 (ribosomal protein L19): ISO PMID:23636399
- Pdcd11 (programmed cell death 11): ISO PMID:23439679
- Rpl21 (ribosomal protein L21): ISO PMID:23636399
- Rps21 (ribosomal protein S21): ISO PMID:20819938
- Rpl10 (ribosomal protein L10): ISO PMID:23636399
- Dhx37 (DEAH-box helicase 37): ISO PMID:22922795
- Prkcb (protein kinase C beta): ISO PMID:19373251
- Rps26 (ribosomal protein S26): ISO PMID:20819938
- Imp3 (IMP U3 small nucleolar ribonucleoprotein 3): ISO PMID:24550520
- Rpl17 (ribosomal protein L17): ISO PMID:23636399
- Nup214 (nucleoporin 214): ISO PMID:17509569
- Gar1 (GAR1 ribonucleoprotein): ISO PMID:22065625
- Ltv1 (LTV1 ribosome biogenesis factor): ISO PMID:20137954
- Rpl38 (ribosomal protein L38): ISO PMID:23636399
- Rpl27 (ribosomal protein L27): ISO PMID:23636399
- Nmd3 (NMD3 ribosome export adaptor): ISO PMID:17509569
- Csnk1e (casein kinase 1 epsilon): ISO PMID:24424021
- Nop10 (NOP10 ribonucleoprotein): ISO PMID:22065625
- Bysl (bystin like): ISO PMID:23439679
- Rpl18 (ribosomal protein L18): ISO PMID:23636399
- Rpl28 (ribosomal protein L28): ISO PMID:23636399
- Rps15a (ribosomal protein S15a): ISO PMID:20819938
- Rpl26 (ribosomal protein L26): ISO PMID:23636399
- Nop58 (NOP58 ribonucleoprotein): ISO PMID:22065625
- Rps9 (ribosomal protein S9): ISO PMID:20819938
- Eri1 (exoribonuclease 1): ISO PMID:25346433
- Utp23 (UTP23 small subunit processome component): ISO PMID:24550520
- Rpl24 (ribosomal protein L24): ISO PMID:23636399
- Mtrex (Mtr4 exosome RNA helicase): ISO PMID:24550520
- C1d (C1D nuclear receptor corepressor): ISO PMID:25346433
- Rps27 (ribosomal protein S27): ISO PMID:20819938
- Csnk1d (casein kinase 1 delta): ISO PMID:24424021
- Riok3 (RIO kinase 3): ISO PMID:24424021
- Rpl11 (ribosomal protein L11): ISO PMID:23636399
- Xpo5 (exportin 5): ISO PMID:25802992
- Rps5 (ribosomal protein S5): ISO PMID:20819938
- Rpl36a (ribosomal protein L36a): ISO PMID:23636399
- Pes1 (pescadillo ribosomal biogenesis factor 1): ISO PMID:25346433
- Rpl36 (ribosomal protein L36): ISO PMID:23636399
- Rps15 (ribosomal protein S15): ISO PMID:20819938
- Rps24 (ribosomal protein S24): ISO PMID:20819938
- Rpl7a (ribosomal protein L7a): ISO PMID:23636399
- Rpl3 (ribosomal protein L3): ISO PMID:23636399
- Imp4 (IMP U3 small nucleolar ribonucleoprotein 4): ISO PMID:24550520
- Xrn2 (5'-3' exoribonuclease 2): ISO PMID:24550520
- Rpl13 (ribosomal protein L13): ISO PMID:23636399
- Ddx10 (DEAD-box helicase 10): ISO PMID:22922795
- Uba52 (ubiquitin A-52 residue ribosomal protein fusion product 1): ISO PMID:23636399
- Rpl6 (ribosomal protein L6): ISO PMID:23636399
- Rpl37a (ribosomal protein L37a): ISO PMID:23636399
- Pno1 (partner of NOB1 homolog): ISO PMID:24424021
- Dkc1 (dyskerin pseudouridine synthase 1): ISO PMID:22065625
- Fcf1 (FCF1 rRNA-processing protein): ISO PMID:24550520
- Rps20 (ribosomal protein S20): ISO PMID:20819938
- Riok2 (RIO kinase 2): ISO PMID:24424021
- Rps2 (ribosomal protein S2): ISO PMID:20819938
- Rps27l (ribosomal protein S27 like): ISO PMID:20819938
- Rpl35a (ribosomal protein L35a): ISO PMID:23636399
- Nhp2 (NHP2 ribonucleoprotein): ISO PMID:22065625
- Rpl23 (ribosomal protein L23): ISO PMID:23636399
- Mphosph10 (M-phase phosphoprotein 10): ISO PMID:24550520
- Ddx56 (DEAD-box helicase 56): ISO PMID:22922795
- Bms1 (BMS1 ribosome biogenesis factor): ISO PMID:24550520
- Rps12 (ribosomal protein S12): ISO PMID:20819938
- Rps18 (ribosomal protein S18): ISO PMID:20819938
- Rps7 (ribosomal protein S7): ISO PMID:20819938
- Xpo1 (exportin 1): ISO PMID:17509569
- Rps11 (ribosomal protein S11): ISO PMID:20819938
- Rpl27a (ribosomal protein L27a): ISO PMID:23636399
- Rps25 (ribosomal protein S25): ISO PMID:20819938
- Rpl23a (ribosomal protein L23a): ISO PMID:23636399
- Rplp0 (ribosomal protein lateral stalk subunit P0): ISO PMID:23636399
- Rpl7 (ribosomal protein L7): ISO PMID:23636399
- Rpl15 (ribosomal protein L15): ISO PMID:23636399
- Rpsa (ribosomal protein SA): ISO PMID:20819938
- Bop1 (BOP1 ribosomal biogenesis factor): ISO PMID:23439679
- Pals2 (protein associated with LIN7 2, MAGUK p55 family member): ISO PMID:25346433
- Rps27a (ribosomal protein S27a): ISO PMID:20819938
- Rpl12 (ribosomal protein L12): ISO PMID:23636399
- Rps29 (ribosomal protein S29): ISO PMID:20819938
- Rpl39 (ribosomal protein L39): ISO PMID:23636399
